Phosphatidylethanolamine biosynthesis in Mannheimia granulomatis

Class: Phospholipid metabolism. Proteins placed by automatic annotation (unreviewed entries).

Sub-pathway: phosphatidylethanolamine from CDP-diacylglycerol
Step 2 of 2: phosphatidylserine decarboxylase (EC 4.1.1.65). Genes: psd (AK33_10360, A0A011MFR9)
  a 1,2-diacyl-sn-glycero-3-phospho-L-serine + H(+) = a 1,2-diacyl-sn-glycero-3-phosphoethanolamine + CO2 [RHEA:20828]
